# RNA processing > pre-mRNA splicing > spliceosome-associated non-snRNP MOS4-associated complex (MAC) > associated components > component MAC5

Organism: Beta vulgaris
Source: MapMan bin assignment (PLAZA 5.0)

Genes assigned to this bin (2):
- EL10Ac4g08321
- EL10Ac3g06500

Identifier: 16.2.5.2.1
Parent bin: RNA processing > pre-mRNA splicing > spliceosome-associated non-snRNP MOS4-associated complex (MAC) > associated components
